Organism: Theobroma cacao
Source: CocoaCyc enzyme list, placed on PMN pathways by enzyme name (computationally predicted pathway/genome database)

Reactions in order:
1. (3S)-2,3-epoxy-2,3-dihydrosqualene => cycloartenol (EC 5.4.99.8)
   enzyme: cycloartenol synthase, encoded by Thecc.06G053400, Thecc.08G171900, Thecc.09G200400, Thecc.08G175300, Thecc.08G175400

Genes (5): Thecc.06G053400, Thecc.08G171900, Thecc.09G200400, Thecc.08G175300, Thecc.08G175400

Pathway name: cycloartenol biosynthesis

Identifier: PWY-8028
Pathway class: Sterol Biosynthesis; Triterpenoid Biosynthesis
Linked pathways: cycloartenol -> ergosterol biosynthesis II; (3S)-2,3-epoxy-2,3-dihydrosqualene -> epoxysqualene biosynthesis
Evidence in the reference record: experimental
References: PMID 18154734

Summary (from the reference record of this pathway):
Oxidosqualene cyclases (OSCs) are among the most conserved sterol bosynthetic enzymes at the sequence level, and homologues have been detected in all species capable of sterol synthesis. There are two main types of sterols-producing OSCs based on the end product of the cyclization: EC 5.4.99.7, lanosterol synthase, which is found in animals, fungi, choanozoa, trypanosomatids, dinoflagellates, and some bacteria such as Methylococcus capsulatus; and EC 5.4.99.8, cycloartenol synthase, which is found in higher plants, red and green algae, amoebozoa, diatoms, euglenids, heterolobosea and some bacteria such as Stigmatella aurantiaca (see cycloartenol biosynthesis) [PMID 12519197, 24596261]. A rare third type is EC 5.4.99.47, parkeol synthase [PMID 21526825]. The reaction catalyzed by OSCs is remarkably complex [PMID 16754609]. The key steps in the cyclization include: 1. Positioning of squalene 2,3-epoxide in a prefolded configuration within the active site. 2. Protonation of the epoxide group by a catalytic acid. 3. Ring formation, during which cation intermediates are stabilized by cation–π interactions with aromatic residues of the active site, followed by migration of the cation out to C20. 4. Skeletal rearrangement via hydride- and methyl-shifts (largely spontaneous) as the proton migrates back to a region of high π-electron density around the B/C rings. 5. Deprotonation by basic residues to quench the final protosteryl cation; the position of the deprotonation determines the OSC product (lanosterol versus cycloartenol). It has been proposed that the ancestral sterol biosynthesis pathway produced cycloartenol as a final product, and that the evolution of the pathway beyond cycloartenol took place only as a result of the rising concentrations of oxygen in the atmosphere following the onset of photosynthesis [PMID 9383366].
